EMBL GEMs Thioclava indica DT23 4: Methionine Metabolism
Organism: Thioclava indica DT23 4
13 reactions and 10 genes.
The model file names no subsystems; reactions are grouped by the subsystem or pathway that their identifiers have in BiGG, VMH, KEGG or MetaCyc, so a group may be only a fragment of its pathway.

1. Adenosylhomocysteinase, EC 3.3.1.1
   S-Adenosyl-L-homocysteine + H2O <-> Adenosine + L-Homocysteine  (cytosol)
   Genes: WP_038127942.1

2. Methionine synthase, EC 2.1.1.13
   5-Methyltetrahydrofolate + L-Homocysteine -> H+ + L-Methionine + 5,6,7,8-Tetrahydrofolate  (cytosol)
   Genes: WP_038129813.1

3. Methionine adenosyltransferase, EC 2.5.1.6
   ATP + H2O + L-Methionine -> S-Adenosyl-L-methionine + Phosphate + Diphosphate  (cytosol)
   Genes: WP_038129741.1

4. Methionine oxidation (spontaneous)
   Hydrogen peroxide + L-Methionine -> H2O + L-Methionine Sulfoxide  (cytosol)
   Genes: none (spontaneous)

5. L-methionine-S-oxide reductase, EC 1.8.4.14
   L-Methionine Sulfoxide + Reduced thioredoxin -> H2O + L-Methionine + Oxidized thioredoxin  (cytosol)
   Genes: WP_038128841.1 or (WP_038127961.1 and WP_038128306.1) or (WP_038128306.1 and WP_038129500.1)

6. Methionine oxidation 2 (spontaneous)
   Hydrogen peroxide + L-Methionine -> H2O + L-methionine-R-sulfoxide  (cytosol)
   Genes: none (spontaneous)

7. L-methionine-R-sulfoxide reductase, EC 1.8.4.14
   L-methionine-R-sulfoxide + Reduced thioredoxin -> H2O + L-Methionine + Oxidized thioredoxin  (cytosol)
   Genes: WP_038128841.1

8. Homoserine O trans acetylase, EC 2.3.1.31
   Acetyl-CoA + L-Homoserine <-> CoA + O Acetyl L homoserine  (cytosol)
   Genes: WP_038128956.1 or WP_051697037.1

9. O acetylhomoserine  thiol  lyase, EC 2.5.1.49
   Hydrogen sulfide + O Acetyl L homoserine -> Acetate + H+ + L-Homocysteine  (cytosol)
   Genes: WP_051697037.1

10. Homoserine O-succinyltransferase, EC 2.3.1.46
   L-Homoserine + Succinyl-CoA -> CoA + O-Succinyl-L-homoserine  (cytosol)
   Genes: WP_038128956.1

11. O-succinylhomoserine lyase (L-cysteine), EC 2.5.1.48
   L-Cysteine + O-Succinyl-L-homoserine -> L-Cystathionine + H+ + Succinate  (cytosol)
   Genes: WP_051697037.1

12. Cystathionine b-lyase, EC 4.4.1.8
   L-Cystathionine + H2O -> L-Homocysteine + Ammonium + Pyruvate  (cytosol)
   Genes: WP_038133232.1 or WP_051697037.1

13. O-succinylhomoserine lyase (H2S), EC 2.5.1.48
   Hydrogen sulfide + O-Succinyl-L-homoserine -> H+ + L-Homocysteine + Succinate  (cytosol)
   Genes: WP_051697037.1

Genes: WP_038127942.1, WP_051697037.1, WP_038133232.1, WP_038128956.1, WP_038129741.1, WP_038129813.1, WP_038128841.1, WP_038127961.1, WP_038128306.1, WP_038129500.1